amelogenesis imperfecta type 4
Mus musculus, Rat Genome Database disease ontology annotations

An amelogenesis imperfecta which can has material basis in mutation in the DLX3 gene.

Identifier: DOID:0110053
Synonyms: AI4; AIHHT; Amelogenesis Imperfecta, Hypomaturation-Hypoplastic Type, with Taurodontism; amelogenesis imperfecta type IV; HYPOMATURATION-HYPOPLASTIC AMELOGENESIS IMPERFECTA WITH TAURODONTISM
Parent terms: is a autosomal dominant disease; is a amelogenesis imperfecta
Evidence codes: ISO sequence orthology

Genes annotated directly (1):
- Dlx3 (distal-less homeobox 3): ISO from CTD; ISO from OMIM; ISO from ClinVar PMID:17950683
